EMBL GEMs Streptomyces turgidiscabies Car8: Glycolysis / Gluconeogenesis
Organism: Streptomyces turgidiscabies Car8
20 reactions and 38 genes.
The model file names no subsystems; reactions are grouped by the subsystem or pathway that their identifiers have in BiGG, VMH, KEGG or MetaCyc, so a group may be only a fragment of its pathway.

- Ethanol + Nicotinamide adenine dinucleotide phosphate <-> Acetaldehyde + H+ + Nicotinamide adenine dinucleotide phosphate - reduced in the cytosol. Alcohol dehydrogenase (ethanol, NADP) (EC 1.1.1.1, 1.1.1.184, 1.1.1.2), encoded by PV735_RS28680 or PV735_RS35450.
- D-Glycerate 2-phosphate <-> H2O + Phosphoenolpyruvate in the cytosol. Enolase (EC 4.2.1.11), encoded by eno or eno.
- ADP + H+ + Phosphoenolpyruvate -> ATP + Pyruvate in the cytosol. Pyruvate kinase (EC 2.7.1.40), encoded by fabF or pyk.
- L-Lactate + Nicotinamide adenine dinucleotide <-> H+ + Nicotinamide adenine dinucleotide - reduced + Pyruvate in the cytosol. L-lactate dehydrogenase (EC 1.1.1.27), encoded by mftD.
- Coenzyme A + Nicotinamide adenine dinucleotide + Pyruvate -> Acetyl-CoA + CO2 + Nicotinamide adenine dinucleotide - reduced in the cytosol. Pyruvate dehydrogenase (EC 2.3.1.12), encoded by aceE and lpdA and sucB.
- D-Fructose 1,6-bisphosphate <-> Dihydroxyacetone phosphate + Glyceraldehyde 3-phosphate in the cytosol. Fructose-bisphosphate aldolase (EC 4.1.2.13), encoded by WP_006376068.1 or PV735_RS28035 or PV735_RS06540.
- Dihydroxyacetone phosphate <-> Glyceraldehyde 3-phosphate in the cytosol. Triose-phosphate isomerase (EC 5.3.1.1), encoded by tpiA or PV735_RS32170.
- Glyceraldehyde 3-phosphate + Nicotinamide adenine dinucleotide + Phosphate <-> 3-Phospho-D-glyceroyl phosphate + H+ + Nicotinamide adenine dinucleotide - reduced in the cytosol. Glyceraldehyde-3-phosphate dehydrogenase (EC 1.2.1.59), encoded by gap.
- 3-Phospho-D-glycerate + ATP <-> 3-Phospho-D-glyceroyl phosphate + ADP in the cytosol. Phosphoglycerate kinase (EC 2.7.2.3), encoded by PV735_RS32170.
- D-Fructose 1,6-bisphosphate + H2O -> D-Fructose 6-phosphate + Phosphate in the cytosol. Fructose-bisphosphatase (EC 3.1.3.11), encoded by glpX or hisN.
- D-Glucose 6-phosphate <-> D-Fructose 6-phosphate in the cytosol. Glucose-6-phosphate isomerase (EC 5.3.1.9), encoded by pgi.
- Nicotinamide adenine dinucleotide + Dihydrolipolprotein -> H+ + Nicotinamide adenine dinucleotide - reduced + Lipoylprotein in the cytosol. Glycine-cleavage complex (EC 1.8.1.4), encoded by PV735_RS03395 and WP_006376798.1.
- ATP + D-Glucose -> ADP + D-Glucose 6-phosphate + H+ in the cytosol. Hexokinase (D-glucose:ATP) (EC 2.7.1.2), encoded by PV735_RS01035 or PV735_RS21140 or PV735_RS33195 or PV735_RS00285 or PV735_RS26865 or WP_006383687.1.
- GTP + Oxaloacetate -> CO2 + GDP + Phosphoenolpyruvate in the cytosol. PEPCK re (EC 4.1.1.32), encoded by WP_086025767.1.
- D-Glycerate 2-phosphate <-> 3-Phospho-D-glycerate in the cytosol. Phosphoglycerate mutase (EC 5.4.2.12), encoded by PV735_RS35240 or PV735_RS30660 or PV735_RS13630 or PV735_RS09480 or PV735_RS39255.
- Glycogen -> Branching glycogen in the cytosol. 1,4-alpha-glucan branching enzyme (glycogen -> bglycogen) (EC 2.4.1.18), encoded by glgB.
- Branching glycogen -> Glycogen in the cytosol. Glycogen debranching enzyme (bglycogen -> glycogen) (EC 2.4.1.18), encoded by WP_086025742.1.
- Glycogen + Phosphate -> D-Glucose 1-phosphate in the cytosol. Glycogen phosphorylase, encoded by glgP.
- ATP + D-Glucose 1-phosphate + H+ -> ADPglucose + Diphosphate in the cytosol. Glucose-1-phosphate adenylyltransferase (EC 2.7.7.27), encoded by glgC or galU.
- ADPglucose -> ADP + Glycogen + H+ in the cytosol. Glycogen synthase (ADPGlc) (EC 2.4.1.21), encoded by PV735_RS19385.